Asparagine biosynthesis III

Organism: Quercus suber
Source: Plant Reactome R-QSU-1119354; GO: L-asparagine biosynthetic process (GO:0070981)

Inferred computationally, by protein orthology, from the curated rice pathway; names of forms and residue numbers follow that pathway's proteins.

Part of: Amino acid biosynthesis

Steps (the source gives no order):

Reaction 1: Formation of L-Asn catalyzed by asparagine synthase
Inputs: L-Gln + L-Asp + ATP + H2O
Outputs: PPi + L-Glu + L-Asn + AMP
Takes place in: cytosol
Catalysed by: gene-CFP56_48237, asparagine synthase (glutamine-hydrolyzing) activity (EC 6.3.5.4)
Where:
  L-Gln = L-glutamine zwitterion
  L-Asp = L-aspartate(1-)
  L-Glu = L-glutamate(1-)
  L-Asn = L-asparagine zwitterion
Follows, from another pathway: Aspartate aminotransferase (in Aspartate biosynthesis I)

Reaction 2: Aspartate--ammonia ligase
Inputs: L-Asp + NH3 + ATP
Outputs: PPi + L-Asn + AMP
Takes place in: cytosol
Catalysed by: gene-CFP56_48237, aspartate-ammonia ligase activity (EC 6.3.1.1)

Genes (1): gene-CFP56_48237